Gut microbiome atlas model msp_0077: Steroid hormone biosynthesis
Organism: unclassified Lachnospiraceae (metagenomic species pangenome msp_0077)
8 reactions.
The model file names no subsystems; reactions are grouped by the subsystem or pathway that their identifiers have in BiGG, VMH, KEGG or MetaCyc, so a group may be only a fragment of its pathway.

1. 3beta-Hydroxyandrost-5-en-17-one 3-sulfate sulfohydrolase (rxn02444), EC 3.1.6.2
   H2O + Dehydroepiandrosterone sulfate -> Sulfate + H+ + DHA  (cytosol)

2. Cholesterol-sulfate sulfohydrolase (rxn14180), EC 3.1.6.2
   Sulfate + Cholesterol <-> H2O + Cholesterol sulfate  (cytosol)

3. Pregnenolone-sulfate sulfohydrolase (rxn14238), EC 3.1.6.2
   Sulfate + Pregnenolone <-> H2O + Pregnenolone sulfate  (cytosol)

4. Estrone 3-sulfate sulfohydrolase (rxn02798), EC 3.1.6.1
   H2O + Estrone 3-sulfate -> Sulfate + H+ + Estrone  (cytosol)

5. Cortolone:NAD+ oxidoreductase (rxn03301), EC 1.1.1.53
   NADH + H+ + Urocortisone -> NAD + Cortolone  (cytosol)

6. Cortol:NAD+ oxidoreductase (rxn03304), EC 1.1.1.53
   NADH + H+ + Urocortisol -> NAD + Cortol  (cytosol)

7. 3alpha,20alpha,21-Trihydroxy-5beta-pregnane-11-one:NAD+ (rxn03313), EC 1.1.1.53
   NADH + H+ + 5beta-Pregnane-3alpha,21-diol-11,20-dione -> NAD + 3alpha,20alpha,21-Trihydroxy-5beta-pregnane-11-one  (cytosol)

8. Pregnanediol:NAD+ oxidoreductase (rxn03316), EC 1.1.1.53
   NADH + H+ + 3alpha-Hydroxy-5beta-pregnane-20-one -> NAD + Diol  (cytosol)